# Ether lipid metabolism - Salvelinus fontinalis (brook trout)
KEGG pathway sfon00565
Organism: Salvelinus fontinalis (brook trout) (Eukaryotes > Animals > Fishes > other Teleostei)
Derived from the reference map by orthology, which does not show that the pathway is active here.
Class: Metabolism > Lipid metabolism

## Sulfoglycolipids biosynthesis, ceramide/1-alkyl-2-acylglycerol => sulfatide/seminolipid (module M00067, complete in this genome)
1. N-Acylsphingosine => Galactosylceramide. UDP-alpha-D-galactose + N-Acylsphingosine <=> UDP + Galactosylceramide (R01500, EC 2.4.1.47). Catalysed by ceramide galactosyltransferase: ugt8 (129843431).
2. Galactosylceramide => Sulfatide. 3'-Phosphoadenylyl sulfate + Galactosylceramide <=> Adenosine 3',5'-bisphosphate + Sulfatide (R04017, EC 2.8.2.11). Catalysed by galactosylceramide sulfotransferase: gal3st1a (129826004), 129833325, 129853178, 129868650.
3. New starting compound: 1-Alkyl-2-acylglycerol => Galactosyl-1-alkyl-2-acylglycerol. 1-Alkyl-2-acylglycerol + UDP-alpha-D-galactose <=> Galactosyl-1-alkyl-2-acylglycerol + UDP (R10804, EC 2.4.1.47). Catalysed by ceramide galactosyltransferase: ugt8.
4. Galactosyl-1-alkyl-2-acylglycerol => Seminolipid. 3'-Phosphoadenylyl sulfate + Galactosyl-1-alkyl-2-acylglycerol <=> Adenosine 3',5'-bisphosphate + Seminolipid (R10805, EC 2.8.2.11). Catalysed by galactosylceramide sulfotransferase: gal3st1a, 129833325, 129853178, 129868650.

## Further reactions
  1-(1-Alkenyl)-sn-glycero-3-phosphocholine => sn-Glycero-3-phosphocholine. 1-(1-Alkenyl)-sn-glycero-3-phosphocholine + H2O <=> Aldehyde + sn-Glycero-3-phosphocholine (R02745, EC 3.3.2.2). Catalysed by alkenylglycerophosphocholine hydrolase: 129834019, 129834033, tmem86a (129862887).
  sn-Glycero-3-phosphoethanolamine => 1-(1-Alkenyl)-sn-glycero-3-phosphoethanolamine. 1-(1-Alkenyl)-sn-glycero-3-phosphoethanolamine + H2O <=> Aldehyde + sn-Glycero-3-phosphoethanolamine (R03415, EC 3.3.2.2). Catalysed by alkenylglycerophosphocholine hydrolase: 129834019, 129834033, tmem86a.
  1-(1-Alkenyl)-sn-glycero-3-phosphoethanolamine => O-1-Alk-1-enyl-2-acyl-sn-glycero-3-phosphoethanolamine. Acyl-CoA + 1-(1-Alkenyl)-sn-glycero-3-phosphoethanolamine <=> CoA + O-1-Alk-1-enyl-2-acyl-sn-glycero-3-phosphoethanolamine (R04413, EC 2.3.1.121). Catalysed by lysophospholipid acyltransferase: 129835696, 129865551.
  O-1-Alk-1-enyl-2-acyl-sn-glycero-3-phosphoethanolamine => 1-(1-Alkenyl)-sn-glycero-3-phosphoethanolamine. O-1-Alk-1-enyl-2-acyl-sn-glycero-3-phosphoethanolamine + H2O <=> 1-(1-Alkenyl)-sn-glycero-3-phosphoethanolamine + Carboxylate (R07379, EC 3.1.1.4). Catalysed by secretory phospholipase A2: pla2g12b (129812511), pla2g3 (129813518), 129822218, 129830295, 129832011, 129833065, 129837708, 129839184, 129842784, 129842800, 129853370, 129853590, pla2g12a (129855625), 129863282; phospholipase B1, membrane-associated: 129817276, 129825416; cytosolic phospholipase A2: pla2g4aa (129823900), 129835455, pla2g4f.1 (129836286), 129855637, pla2g4ab (129869358); calcium-independent phospholipase A2: pla2g6 (129842209); HRAS-like suppressor 3: plaat1l (129811398), 129813228, 129827508, 129858365, 129858366, 129863270.
  1-(1-Alkenyl)-sn-glycero-3-phosphoethanolamine => 1-(1-Alkenyl)-sn-glycerol. 1-(1-Alkenyl)-sn-glycero-3-phosphoethanolamine + H2O <=> 1-(1-Alkenyl)-sn-glycerol + Ethanolamine phosphate (R07380, EC 3.1.4.-). Catalysed by ectonucleotide pyrophosphatase/phosphodiesterase family member 6: enpp6 (129827575).
  1-(1-Alkenyl)-sn-glycero-3-phosphoethanolamine => 1-(1-Alkenyl)-sn-glycero-3-phosphate. 1-(1-Alkenyl)-sn-glycero-3-phosphoethanolamine + H2O <=> 1-(1-Alkenyl)-sn-glycero-3-phosphate + Ethanolamine (R07388, EC 3.1.4.39). Catalysed by ectonucleotide pyrophosphatase/phosphodiesterase family member 2: enpp2l (129819774), 129831205, 129856751; lysophospholipase D: gdpd1 (129821766), 129855697, gdpd3a (129868274).
  O-1-Alk-1-enyl-2-acyl-sn-glycero-3-phosphoethanolamine <=> 1-Alkenyl-2-acylglycerol. O-1-Alk-1-enyl-2-acyl-sn-glycero-3-phosphoethanolamine + CMP <=> 1-Alkenyl-2-acylglycerol + CDP-ethanolamine (R07384, EC 2.7.8.1). Catalysed by ethanolaminephosphotransferase: selenoi (129817823); choline/ethanolamine phosphotransferase: 129815906, 129830207, 129842928, 129860460.
  O-1-Alk-1-enyl-2-acyl-sn-glycero-3-phosphoethanolamine => 2-Acyl-1-(1-alkenyl)-sn-glycero-3-phosphate. O-1-Alk-1-enyl-2-acyl-sn-glycero-3-phosphoethanolamine + H2O <=> 2-Acyl-1-(1-alkenyl)-sn-glycero-3-phosphate + Ethanolamine (R07385, EC 3.1.4.4). Catalysed by phospholipase D1/2: 129816856, 129823213, 129859782, 129868488; phospholipase D3/4: 129811604, 129812719, 129821926, 129831615, 129832370.
  1-Alkyl-2-acetyl-sn-glycerol => 2-Acetyl-1-alkyl-sn-glycero-3-phosphocholine. CDP-choline + 1-Alkyl-2-acetyl-sn-glycerol <=> CMP + 2-Acetyl-1-alkyl-sn-glycero-3-phosphocholine (R04321, EC 2.7.8.2). Catalysed by diacylglycerol cholinephosphotransferase: 129838790, 129865008; choline/ethanolamine phosphotransferase: 129815906, 129830207, 129842928, 129860460.
  2-Acetyl-1-alkyl-sn-glycero-3-phosphocholine => 1-Organyl-2-lyso-sn-glycero-3-phosphocholine. 2-Acetyl-1-alkyl-sn-glycero-3-phosphocholine + H2O <=> 1-Organyl-2-lyso-sn-glycero-3-phosphocholine + Acetate (R04452, EC 3.1.1.47). Catalysed by platelet-activating factor acetylhydrolase: 129817252, 129825399; platelet-activating factor acetylhydrolase IB subunit beta/gamma: 129816314, 129837465, 129856986, 129868548.
  1-Organyl-2-lyso-sn-glycero-3-phosphocholine => 2-Acetyl-1-alkyl-sn-glycero-3-phosphocholine. Acetyl-CoA + 1-Organyl-2-lyso-sn-glycero-3-phosphocholine <=> CoA + 2-Acetyl-1-alkyl-sn-glycero-3-phosphocholine (R03437, EC 2.3.1.67). Catalysed by lysophosphatidylcholine acyltransferase / lyso-PAF acetyltransferase: 129820094, 129830917, 129834135, 129854476, 129856875; lysophospholipid acyltransferase: 129835696, 129865551.
  1-Organyl-2-lyso-sn-glycero-3-phosphocholine => 1-Radyl-2-acyl-sn-glycero-3-phosphocholine. Acyl-CoA + 1-Organyl-2-lyso-sn-glycero-3-phosphocholine <=> CoA + 1-Radyl-2-acyl-sn-glycero-3-phosphocholine (R03438, EC 2.3.1.23). Catalysed by lysophosphatidylcholine acyltransferase / lyso-PAF acetyltransferase: 129820094, 129830917, 129834135, 129854476, 129856875.
  1-Radyl-2-acyl-sn-glycero-3-phosphocholine => 1-Organyl-2-lyso-sn-glycero-3-phosphocholine. 1-Radyl-2-acyl-sn-glycero-3-phosphocholine + H2O <=> 1-Organyl-2-lyso-sn-glycero-3-phosphocholine + Carboxylate (R07387, EC 3.1.1.4). Catalysed by secretory phospholipase A2: pla2g12b, pla2g3, 129822218, 129830295, 129832011, 129833065, 129837708, 129839184, 129842784, 129842800, 129853370, 129853590, pla2g12a, 129863282; phospholipase B1, membrane-associated: 129817276, 129825416; cytosolic phospholipase A2: pla2g4aa, 129835455, pla2g4f.1, 129855637, pla2g4ab; calcium-independent phospholipase A2: pla2g6; HRAS-like suppressor 3: plaat1l, 129813228, 129827508, 129858365, 129858366, 129863270.
  2-Acyl-1-alkyl-sn-glycero-3-phosphate => 1-Alkyl-2-acylglycerol. 2-Acyl-1-alkyl-sn-glycero-3-phosphate + H2O <=> 1-Alkyl-2-acylglycerol + Orthophosphate (R04162, EC 3.1.3.4). Catalysed by phospholipid phosphatase: 129810673, 129811296, 129813781, 129818814, 129824204, 129826727, 129828047, 129833536, 129839843, 129840730, 129853819, 129855141, plpp3 (129855356), 129859736, 129869638.
  1-Alkyl-2-acylglycerol => 1-Alkyl-2-acylglycerophosphoethanolamine. CDP-ethanolamine + 1-Alkyl-2-acylglycerol <=> CMP + 1-Alkyl-2-acylglycerophosphoethanolamine (R06364, EC 2.7.8.1). Catalysed by ethanolaminephosphotransferase: selenoi; choline/ethanolamine phosphotransferase: 129815906, 129830207, 129842928, 129860460.
  1-Alkyl-2-acylglycerophosphoethanolamine => O-1-Alk-1-enyl-2-acyl-sn-glycero-3-phosphoethanolamine. 1-Alkyl-2-acylglycerophosphoethanolamine + 2 Ferrocytochrome b5 + Oxygen + 2 H+ <=> O-1-Alk-1-enyl-2-acyl-sn-glycero-3-phosphoethanolamine + 2 Ferricytochrome b5 + 2 H2O (R04571, EC 1.14.19.77). Catalysed by plasmanylethanolamine desaturase: peds1b (129860736), peds1a (129862546).
  1-Alkyl-2-acylglycerol => 1-Radyl-2-acyl-sn-glycero-3-phosphocholine. 1-Alkyl-2-acylglycerol + CDP-choline <=> 1-Radyl-2-acyl-sn-glycero-3-phosphocholine + CMP (R07389, EC 2.7.8.2). Catalysed by diacylglycerol cholinephosphotransferase: 129838790, 129865008; choline/ethanolamine phosphotransferase: 129815906, 129830207, 129842928, 129860460.
  Acylglycerone phosphate => O-Alkylglycerone phosphate. Acylglycerone phosphate + Long-chain alcohol <=> O-Alkylglycerone phosphate + Long-chain acid anion (R04311, EC 2.5.1.26). Catalysed by alkyldihydroxyacetonephosphate synthase: 129816711, 129821244.

## Modules complete in this genome
  Sulfoglycolipids biosynthesis, ceramide/1-alkyl-2-acylglycerol => sulfatide/seminolipid (M00067)
